Methylglyoxal Metabolism in Paraburkholderia caryophylli Ballard 720
Subsystem of EMBL GEMs Paraburkholderia caryophylli Ballard 720, a genome-scale metabolic model of Paraburkholderia caryophylli Ballard 720. It holds 4 reactions and 9 genes.
The model file names no subsystems; reactions are grouped by the subsystem or pathway that their identifiers have in BiGG, VMH, KEGG or MetaCyc, so a group may be only a fragment of its pathway.

reaction | equation | compartment | EC | gene rule | PMID
Methylglyoxal synthase | Dihydroxyacetone phosphate => Methylglyoxal + Phosphate | cytosol | 4.2.3.3 | U0034_RS15275 [WP_085230100_1] (can also be spontaneous) | -
Aldose reductase (methylglyoxal) | H+ + Methylglyoxal + Nicotinamide adenine dinucleotide phosphate - reduced => Acetol + Nicotinamide adenine dinucleotide phosphate | cytosol | 1.1.1.- | mgrA [WP_085228474_1] or U0034_RS11180 [WP_085228521_1] or U0034_RS13890 [WP_085230337_1] or dkgB [WP_085230425_1] | -
Lactoylglutathione lyase | Reduced glutathione + Methylglyoxal => (R)-S-Lactoylglutathione | cytosol | 4.4.1.5 | gloA [WP_085227948_1] or gloA2 [WP_085229483_1] | -
Hydroxyacylglutathione hydrolase | H2O + (R)-S-Lactoylglutathione => Reduced glutathione + H+ + D-Lactate | cytosol | 3.1.2.6 | U0034_RS05780 [WP_085223519_1] or gloB [WP_085224102_1] | -